phosphatidylserine and phosphatidylethanolamine biosynthesis I

Organism: Zea mays CML52
Source: MaizeGDB_E2P2_CML52 E2P2 pathway table (computationally predicted pathway/genome database)

Identifier: PWY-5669
Pathway class: Phosphatidylethanolamine Biosynthesis; Phosphatidylserine Biosynthesis
Linked pathways: glycerone phosphate -> glycolysis I (from glucose 6-phosphate); a CDP-diacylglycerol -> CDP-diacylglycerol biosynthesis I
Evidence in the reference record: experimental

Summary (from the reference record of this pathway):
Phospholipids are the major structural components of biological membranes in plants, animals, and yeasts. In plants, phospholipids predominate extra-chloroplast membranes including the plasma membrane, mitochondria membrane, endoplasmic reticulum, and microsomal membrane, with phosphatidylcholine and phosphatidylethanolamine being the major constituents. Phospholipids are mostly synthesized in the endoplasmic reticulum membrane. Once synthesized, they are transported to other phospholipid containing membranes. There are at least three different pathways contribute to phosphatidylethanolamine biosynthesis, the decarboxylation pathway (depicted here), the phosphoethanolamine transfer pathway (phosphatidylethanolamine biosynthesis II), and the base (head group) exchange reaction (an L-1-phosphatidylethanolamine + L-serine → a 3-O-sn-phosphatidyl-L-serine + ethanolamine). The phosphoethanolamine transfer pathway (phosphatidylethanolamine biosynthesis II) is believed to be the major pathway in phosphatidylserine biosynthesis.

Reactions in order:
1. a CDP-diacylglycerol + L-serine => CMP + a phosphatidylserine + H+ (EC 2.7.8.8; PHOSPHASERSYN-RXN)
   enzyme: CDP-diacylglycerol--serine O-phosphatidyltransferase, encoded by Zm00019ab042920, Zm00019ab121870, Zm00019ab283220, Zm00019ab322600, Zm00019ab322610, Zm00019ab330530
2. a phosphatidylserine + H+ => a phosphatidylethanolamine + CO2 (EC 4.1.1.65; PHOSPHASERDECARB-RXN)
   enzyme: phosphatidylserine decarboxylase, encoded by Zm00019ab350010

Genes (7): Zm00019ab042920, Zm00019ab121870, Zm00019ab283220, Zm00019ab322600, Zm00019ab322610, Zm00019ab330530, Zm00019ab350010
